Halarcobacter bivalviorum LMG 26154
===================================

Carbohydrate-active enzymes of this genome, by CAZy family (locus or protein name [GenBank protein]).
Taxonomy ID: 663364
Lineage: cellular organisms; Bacteria; Pseudomonadati; Campylobacterota; Epsilonproteobacteria; Campylobacterales; Arcobacteraceae; Halarcobacter
Glycoside Hydrolases (GH) in 4 proteins; GlycosylTransferases (GT) in 23 proteins; Carbohydrate Esterases (CE) in 1 proteins; Carbohydrate-Binding Modules (CBM) in 1 proteins

GH23
  ABIV_1189 [AXH12191.1]
GH23+CBM50+CBM50
  ABIV_1512 [AXH12506.1]
GH102
  ABIV_2451 [AXH13422.1]
GHnc
  ABIV_0135 [AXH11174.1]
GT2
  ABIV_0843 [AXH11852.1]
  ABIV_0872 [AXH11881.1]
  ABIV_0220 [AXH11259.1]
GT4
  ABIV_0883 [AXH11892.1]
  ABIV_0870 [AXH11879.1]
  ABIV_0880 [AXH11889.1]
  ABIV_0839 [AXH11848.1]
  ABIV_0842 [AXH11851.1]
  ABIV_2550 [AXH13521.1]
  ABIV_0877 [AXH11886.1]
  ABIV_0844 [AXH11853.1]
  ABIV_2475 [AXH13446.1]
  ABIV_0891 (fragment) [AXH11900.1]
GT9
  ABIV_0858 (WaaF) [AXH11867.1]
  ABIV_0854 [AXH11863.1]
  ABIV_0833 (WaaC) [AXH11842.1]
GT19
  ABIV_2536 (LpxB) [AXH13507.1]
GT28
  ABIV_0354 (MurG) [AXH11380.1]
GT30
  ABIV_0441 (KdtA) [AXH11462.1]
GT51
  ABIV_0361 (PbpA) [AXH11387.1]
GT119
  ABIV_0925 (RodA) [AXH11932.1]
  ABIV_0353 (FtsW) [AXH11379.1]
GT121
  ABIV_0838 [AXH11847.1]
CE11
  ABIV_2227 (LpxC) [AXH13202.1]